Organism: Panicum hallii
Source: MapMan bin assignment (PLAZA 5.0)

Genes assigned to this bin (3):
- Pahal.5G515300
- Pahal.1G101300
- Pahal.4G117400

MapMan bin: Phytohormone action > brassinosteroid > perception and signal transduction > protein kinase (BIN2)
Identifier: 11.3.2.3
Parent bin: Phytohormone action > brassinosteroid > perception and signal transduction
